# Cysteine and methionine metabolism - Marmota marmota marmota (Alpine marmot)
KEGG pathway mmma00270
Organism: Marmota marmota marmota (Alpine marmot) (Eukaryotes > Animals > Mammals > Rodents)
Projected from a reference pathway through KEGG orthologs, so not all of it need apply to this organism.
Class: Metabolism > Amino acid metabolism

Cysteine and methionine are sulfur-containing amino acids. Cysteine is synthesized from serine through different pathways in different organism groups. In bacteria and plants, cysteine is converted from serine (via acetylserine) by transfer of hydrogen sulfide. In animals, methionine-derived homocysteine is used as sulfur source and its condensation product with serine (cystathionine) is converted to cysteine. Cysteine is metabolized to pyruvate in multiple routes. Methionine is an essential amino acid, which animals cannot synthesize. In bacteria and plants, methionine is synthesized from aspartate. S-Adenosylmethionine (SAM), synthesized from methionine and ATP, is a methyl group donor in many important transfer reactions including DNA methylation for regulation of gene expression. SAM may also be used to regenerate methionine in the methionine salvage pathway.

Methionine salvage pathway (module M00034, complete in this genome):
1. L-Methionine => S-Adenosyl-L-methionine. Orthophosphate + Diphosphate + S-Adenosyl-L-methionine <=> ATP + L-Methionine + H2O (R00177, EC 2.5.1.6). Catalysed by S-adenosylmethionine synthetase: Mat2b (107148054), Mat1a (107154434), Mat2a (107159717).
2. S-Adenosyl-L-methionine => S-Adenosylmethioninamine. S-Adenosyl-L-methionine + H+ <=> S-Adenosylmethioninamine + CO2 (R00178, EC 4.1.1.50). Catalysed by S-adenosylmethionine decarboxylase: 107142704.
3. S-Adenosylmethioninamine => 5'-Methylthioadenosine. S-Adenosylmethioninamine + Putrescine <=> 5'-Methylthioadenosine + Spermidine (R01920, EC 2.5.1.16). Catalysed by spermidine synthase: Srm (107155413).
4. 5'-Methylthioadenosine => 5-Methylthio-D-ribose. Reaction R01401. No gene is listed for this step.
5. 5-Methylthio-D-ribose => S-Methyl-5-thio-D-ribose 1-phosphate. Reaction R04143. No gene is listed for this step.
* Alternative to steps 4-5: 5'-Methylthioadenosine => S-Methyl-5-thio-D-ribose 1-phosphate. 5'-Methylthioadenosine + Orthophosphate <=> Adenine + S-Methyl-5-thio-D-ribose 1-phosphate (R01402, EC 2.4.2.28). Catalysed by 5'-methylthioadenosine phosphorylase: Mtap (107147878); purine-nucleoside/S-methyl-5'-thioadenosine phosphorylase / adenosine deaminase: 107141064.
6. S-Methyl-5-thio-D-ribose 1-phosphate <=> S-Methyl-5-thio-D-ribulose 1-phosphate (R04420, EC 5.3.1.23). Catalysed by methylthioribose-1-phosphate isomerase: Mri1 (107144966).
7. S-Methyl-5-thio-D-ribulose 1-phosphate => 2,3-Diketo-5-methylthiopentyl-1-phosphate. S-Methyl-5-thio-D-ribulose 1-phosphate <=> 2,3-Diketo-5-methylthiopentyl-1-phosphate + H2O (R07392, EC 4.2.1.109). Catalysed by methylthioribulose-1-phosphate dehydratase: Apip (107135751).
8. 2,3-Diketo-5-methylthiopentyl-1-phosphate => 2-Hydroxy-3-keto-5-methylthiopentenyl-1-phosphate. Reaction R07393. No gene is listed for this step.
9. 2-Hydroxy-3-keto-5-methylthiopentenyl-1-phosphate => 1,2-Dihydroxy-5-(methylthio)pent-1-en-3-one. Reaction R07394. No gene is listed for this step.
* Alternative to steps 8-9: 2,3-Diketo-5-methylthiopentyl-1-phosphate => 1,2-Dihydroxy-5-(methylthio)pent-1-en-3-one. 2,3-Diketo-5-methylthiopentyl-1-phosphate + H2O <=> 1,2-Dihydroxy-5-(methylthio)pent-1-en-3-one + Orthophosphate (R07395, EC 3.1.3.77). Catalysed by enolase-phosphatase E1: Enoph1 (107153690).
10. 1,2-Dihydroxy-5-(methylthio)pent-1-en-3-one => 4-Methylthio-2-oxobutanoic acid. 1,2-Dihydroxy-5-(methylthio)pent-1-en-3-one + Oxygen <=> 4-Methylthio-2-oxobutanoic acid + Formate (R07364, EC 1.13.11.54). Catalysed by 1,2-dihydroxy-3-keto-5-methylthiopentene dioxygenase: Adi1 (107137530).
11. 4-Methylthio-2-oxobutanoic acid => L-Methionine. 4-Methylthio-2-oxobutanoic acid + L-Glutamate <=> L-Methionine + 2-Oxoglutarate (R07396, EC 2.6.1.5). Catalysed by tyrosine aminotransferase: Tat (107150925).

Methionine degradation (module M00035, complete in this genome):
1. L-Methionine => S-Adenosyl-L-methionine. Reaction R00177 (Mat2b, Mat1a, Mat2a), as in step 1 of module M00034.
2. S-Adenosyl-L-methionine => S-Adenosyl-L-homocysteine. S-Adenosyl-L-methionine + DNA cytosine <=> S-Adenosyl-L-homocysteine + 5-Methylcytosine in DNA (R04858, EC 2.1.1.37). Catalysed by DNA (cytosine-5)-methyltransferase 1: Dnmt1 (107145167); DNA (cytosine-5)-methyltransferase 3: Dnmt3a (107137451); DNA (cytosine-5)-methyltransferase 3B: Dnmt3b (107138880).
3. S-Adenosyl-L-homocysteine => L-Homocysteine. S-Adenosyl-L-homocysteine + H2O <=> Adenosine + L-Homocysteine (R00192, EC 3.13.2.1). Catalysed by adenosylhomocysteinase: Ahcy (107138787), Ahcyl2 (107149062), Ahcyl1 (107158607).
4. L-Serine + L-Homocysteine => L-Cystathionine. L-Serine + L-Homocysteine <=> L-Cystathionine + H2O (R01290, EC 4.2.1.22). Catalysed by cystathionine beta-synthase: Cbs (107136514).

Further reactions:
* L-Cystathionine => L-Homocysteine. L-Cystathionine + H2O <=> L-Homocysteine + Ammonia + Pyruvate (R01286, EC 4.4.1.13). Catalysed by kynurenine---oxoglutarate transaminase / cysteine-S-conjugate beta-lyase / glutamine---phenylpyruvate transaminase: Kyat1 (107152024), Kyat3 (107158259).
* L-Homocysteine => L-Methionine. 5-Methyltetrahydrofolate + L-Homocysteine <=> Tetrahydrofolate + L-Methionine (R00946, EC 2.1.1.13). Catalysed by 5-methyltetrahydrofolate--homocysteine methyltransferase: Mtr (107157935).
* L-Cystathionine <=> L-Cysteine. L-Cystathionine + H2O <=> L-Cysteine + Ammonia + 2-Oxobutanoate (R01001, EC 4.4.1.1). Catalysed by cystathionine gamma-lyase: Cth (107146415).
* 4-Methylthio-2-oxobutanoic acid => L-Methionine. L-Methionine + H2O + Oxygen <=> 4-Methylthio-2-oxobutanoic acid + Ammonia + Hydrogen peroxide (R00648, EC 1.4.3.2). Catalysed by L-amino-acid oxidase: 107141477, Il4i1 (107151225), 107159769.
* S-Adenosyl-L-methionine => S-Adenosyl-L-homocysteine. S-Adenosyl-L-methionine + Glycine <=> S-Adenosyl-L-homocysteine + Sarcosine (R00367, EC 2.1.1.20). Catalysed by glycine N-methyltransferase: Gnmt (107143924).
* S-Adenosylmethioninamine => 5'-Methylthioadenosine. S-Adenosylmethioninamine + Spermidine <=> 5'-Methylthioadenosine + Spermine (R02869, EC 2.5.1.22). Catalysed by spermine synthase: Sms (107144146).
* 1,2-Dihydroxy-5-(methylthio)pent-1-en-3-one => 3-(Methylthio)propanoate. 1,2-Dihydroxy-5-(methylthio)pent-1-en-3-one + Oxygen <=> 3-(Methylthio)propanoate + Formate + CO (R07363, EC 1.13.11.53). Catalysed by 1,2-dihydroxy-3-keto-5-methylthiopentene dioxygenase: Adi1.
* L-Homocysteine => L-Methionine. Betaine + L-Homocysteine <=> N,N-Dimethylglycine + L-Methionine (R02821, EC 2.1.1.5). Catalysed by betaine-homocysteine S-methyltransferase: Bhmt (107152310).
* L-Homocysteine => L-Methionine. S-Methyl-L-methionine + L-Homocysteine <=> 2 L-Methionine (R11063, EC 2.1.1.10). Catalysed by homocysteine S-methyltransferase: Bhmt2 (107152309).
* 2-Oxobutanoate <=> (S)-2-Aminobutanoate. (S)-2-Aminobutanoate + 2-Oxoglutarate <=> 2-Oxobutanoate + L-Glutamate (R10991, EC 2.6.1.42). Catalysed by branched-chain amino acid aminotransferase: Bcat2 (107151273), Bcat1 (107152775).
* (S)-2-Aminobutanoate => gamma-L-Glutamyl-L-2-aminobutyrate. ATP + L-Glutamate + (S)-2-Aminobutanoate <=> ADP + Orthophosphate + gamma-L-Glutamyl-L-2-aminobutyrate (R10993, EC 6.3.2.2). Catalysed by glutamate---cysteine ligase catalytic subunit: Gclc (107144008); glutamate---cysteine ligase regulatory subunit: Gclm (107155088).
* gamma-L-Glutamyl-L-2-aminobutyrate => Ophthalmate. ATP + gamma-L-Glutamyl-L-2-aminobutyrate + Glycine <=> ADP + Orthophosphate + Ophthalmate (R10994, EC 6.3.2.3). Catalysed by glutathione synthase: Gss (107138716).
* 2-Oxobutanoate <=> (S)-2-Aminobutanoate. L-Alanine + 2-Oxobutanoate <=> Pyruvate + (S)-2-Aminobutanoate (R10992, EC 2.6.1.44). Catalysed by alanine-glyoxylate transaminase / (R)-3-amino-2-methylpropionate-pyruvate transaminase: Agxt2 (107151125).
* L-Cysteine <=> Pyruvate. L-Cysteine + H2O <=> Hydrogen sulfide + Pyruvate + Ammonia (R00782, EC 4.4.1.1, 4.4.1.13). Catalysed by kynurenine---oxoglutarate transaminase / cysteine-S-conjugate beta-lyase / glutamine---phenylpyruvate transaminase: Kyat1, Kyat3; cystathionine gamma-lyase: Cth.
* L-Cysteine => 3-Sulfino-L-alanine. L-Cysteine + Oxygen <=> 3-Sulfino-L-alanine (R00893, EC 1.13.11.20). Catalysed by cysteine dioxygenase: Cdo1 (107144771).
* 3-Sulfino-L-alanine => 3-Sulfinylpyruvate. 3-Sulfino-L-alanine + 2-Oxoglutarate <=> 3-Sulfinylpyruvate + L-Glutamate (R02619, EC 2.6.1.1). Catalysed by aspartate aminotransferase, cytoplasmic: Got1 (107149784), Got1l1 (107155338); aspartate aminotransferase, mitochondrial: Got2 (107144811), 107159797.
* L-Cysteine <=> Mercaptopyruvate. L-Cysteine + 2-Oxoglutarate <=> Mercaptopyruvate + L-Glutamate (R00895, EC 2.6.1.3). Catalysed by cysteine transaminase: 107142772, Cisd1 (107158212).
* Mercaptopyruvate => 3-Mercaptolactate. 3-Mercaptolactate + NAD+ <=> Mercaptopyruvate + NADH + H+ (R03104, EC 1.1.1.27). Catalysed by L-lactate dehydrogenase: Ldha (107135690), Ldhb (107152718), 107153140, 107158177.
* Mercaptopyruvate => Pyruvate. Mercaptopyruvate + Thioredoxin <=> Hydrogen sulfide + Pyruvate + Thioredoxin disulfide (R03105, EC 2.8.1.2). Catalysed by thiosulfate/3-mercaptopyruvate sulfurtransferase: Mpst (107139665), 107139887.
* L-Cysteine <=> Mercaptopyruvate. L-Cysteine + 2-Oxoglutarate <=> Mercaptopyruvate + Glutamate (R00896, EC 2.6.1.1). Catalysed by aspartate aminotransferase, cytoplasmic: Got1, Got1l1; aspartate aminotransferase, mitochondrial: Got2, 107159797.
* L-Cysteate <=> 3-Sulfopyruvate. L-Cysteate + 2-Oxoglutarate <=> 3-Sulfopyruvate + L-Glutamate (R02433, EC 2.6.1.1). Catalysed by aspartate aminotransferase, cytoplasmic: Got1, Got1l1; aspartate aminotransferase, mitochondrial: Got2, 107159797.
* L-Cystine => Thiocysteine. L-Cystine + H2O <=> Pyruvate + Ammonia + Thiocysteine (R02408, EC 4.4.1.1, 4.4.1.13). Catalysed by kynurenine---oxoglutarate transaminase / cysteine-S-conjugate beta-lyase / glutamine---phenylpyruvate transaminase: Kyat1, Kyat3; cystathionine gamma-lyase: Cth.
* L-Serine => Dehydroalanine. L-Serine <=> Dehydroalanine + H2O (R00590, EC 4.3.1.17). Catalysed by L-serine/L-threonine ammonia-lyase: Sdsl (107158660), Sds (107158667).
* O-Phospho-L-serine <=> 3-Phosphonooxypyruvate. O-Phospho-L-serine + 2-Oxoglutarate <=> 3-Phosphonooxypyruvate + L-Glutamate (R04173, EC 2.6.1.52). Catalysed by phosphoserine aminotransferase: Psat1 (107148298).
* 3-Phosphonooxypyruvate <=> 3-Phospho-D-glycerate. 3-Phospho-D-glycerate + NAD+ <=> 3-Phosphonooxypyruvate + NADH + H+ (R01513, EC 1.1.1.95). Catalysed by D-3-phosphoglycerate dehydrogenase / 2-oxoglutarate reductase: Phgdh (107156211).
* (2R)-3-Sulfolactate <=> 3-Sulfopyruvate. (2R)-3-Sulfolactate + NAD+ <=> 3-Sulfopyruvate + NADH + H+ (R07136, EC 1.1.1.37). Catalysed by malate dehydrogenase: Mdh1 (107137247); malate dehydrogenase: Mdh2 (107147052).

Compounds on the reference map, across all species:
S-Adenosyl-L-methionine; S-Adenosyl-L-homocysteine; Pyruvate; L-Alanine; L-Aspartate; Glutathione; Sulfate; L-Serine; L-Methionine; Sulfite; L-Cysteine; 2-Oxobutanoate; L-Homocysteine; 5'-Methylthioadenosine; 3-Phospho-D-glycerate; L-Homoserine; Hydrogen sulfide; Methanethiol; L-Aspartate 4-semialdehyde; L-Cystine; L-Cysteate; 3-Sulfino-L-alanine; D-Cysteine; Mercaptopyruvate; O-Acetyl-L-serine; O-Phospho-L-serine; O-Acetyl-L-homoserine; O-Phospho-L-homoserine; O-Succinyl-L-homoserine; S-Adenosylmethioninamine; 4-Methylthio-2-oxobutanoic acid; 1-Aminocyclopropane-1-carboxylate; L-Homocystine; Thiocysteine; Dehydroalanine; L-Cystathionine; (S)-2-Aminobutanoate; L-Methionine S-oxide; 4-Phospho-L-aspartate; 5-Methylthio-D-ribose; N-Formylmethionine; 3-Phosphonooxypyruvate; S-Inosyl-L-homocysteine; S-Ribosyl-L-homocysteine; S-Methyl-5-thio-D-ribose 1-phosphate; S-Methyl-5-thio-D-ribulose 1-phosphate; Nicotianamine; Aminoacyl-L-methionine; S-Glutathionyl-L-cysteine; 3-Sulfinylpyruvate; 3-Sulfopyruvate; 3-Mercaptolactate; S-Sulfo-L-cysteine; Ethylene; 3-(Methylthio)propanoate; Sulfur dioxide; 1-Deoxy-D-xylulose 5-phosphate; HSO3-; (S)-3-Sulfolactate; (2R)-3-Sulfolactate; 1,2-Dihydroxy-5-(methylthio)pent-1-en-3-one; 2,3-Diketo-5-methylthiopentyl-1-phosphate; 2-Hydroxy-3-keto-5-methylthiopentenyl-1-phosphate; N-Acyl-L-homoserine lactone; 5'-S-Methyl-5'-thioinosine; gamma-L-Glutamyl-L-2-aminobutyrate; Ophthalmate; S-Methyl-1-thio-D-xylulose 5-phosphate

Modules complete in this genome:
* Methionine degradation (M00035)
* Methionine salvage pathway (M00034)
* Cysteine biosynthesis, homocysteine + serine => cysteine (M00338)

Related pathways:
* Glycolysis / Gluconeogenesis; Alanine, aspartate and glutamate metabolism; Glycine, serine and threonine metabolism; Valine, leucine and isoleucine biosynthesis; Taurine and hypotaurine metabolism; Glutathione metabolism; Pyruvate metabolism; Propanoate metabolism; Pantothenate and CoA biosynthesis; Terpenoid backbone biosynthesis; Sulfur metabolism
